L-tryptophan biosynthesis in Oceanobacillus limi

Class: Amino-acid biosynthesis. Proteins placed by automatic annotation (unreviewed entries).

Sub-pathway: L-tryptophan from chorismate
Step 1 of 5: anthranilate synthase (EC 4.1.3.27). Genes: trpE (SAMN05216389_106222, A0A1I0CI22)
  chorismate + L-glutamine = anthranilate + pyruvate + L-glutamate + H(+) [RHEA:21732]
Step 2 of 5: anthranilate phosphoribosyltransferase (EC 2.4.2.18). Genes: trpD (SAMN05216389_106224, A0A1I0CGD4)
  N-(5-phospho-beta-D-ribosyl)anthranilate + diphosphate = 5-phospho-alpha-D-ribose 1-diphosphate + anthranilate [RHEA:11768]
Step 3 of 5: phosphoribosylanthranilate isomerase (EC 5.3.1.24). Genes: trpF (SAMN05216389_106226, A0A1I0CGS0)
  N-(5-phospho-beta-D-ribosyl)anthranilate = 1-(2-carboxyphenylamino)-1-deoxy-D-ribulose 5-phosphate [RHEA:21540]
Step 4 of 5: indole-3-glycerol-phosphate synthase (EC 4.1.1.48). Genes: trpC (SAMN05216389_106225, A0A1I0CI93)
  1-(2-carboxyphenylamino)-1-deoxy-D-ribulose 5-phosphate + H(+) = (1S,2R)-1-C-(indol-3-yl)glycerol 3-phosphate + CO2 + H2O [RHEA:23476]
Step 5 of 5: tryptophan synthase (EC 4.2.1.20). Genes: trpB (SAMN05216389_106227, A0A1I0CGL3), trpA (SAMN05216389_106228, A0A1I0CGN7), trpB (SAMN05216389_1166, A0A1I0FKJ5)
  (1S,2R)-1-C-(indol-3-yl)glycerol 3-phosphate + L-serine = D-glyceraldehyde 3-phosphate + L-tryptophan + H2O [RHEA:10532]
